Organism: Rattus norvegicus (translated from human by orthology)
Evidence: text mining, prediction, high-throughput screens or automatic expansion of pathway diagrams; not curated as such by hand

Text-mined or predicted regulation:
Gast (Gastrin) acts on [this gene product] [REACH, Sparser; PMID 23275470, 33921209]
A6HLV7 acts on [this gene product] [REACH, Sparser; PMID 33921209]
A0A0G2K638 induces transcription of [this gene product] [ExTRI; PMID 12464626]
Bmal1 induces transcription of [this gene product] [ExTRI; PMID 15780093]
Clock induces transcription of [this gene product] [ExTRI; PMID 15780093]
Esr1 regulates transcription of [this gene product] [HTRIdb, PAZAR, DoRothEA confidence D; PMID 18414489]
Transcription factors without a cited paper, each regulates transcription of [this gene product]: A0A8I5ZMQ8, Ets1, Fos, Foxa1, Gata3, Hnf4a, Mitf, Prdm14, Tfap2c [PAZAR, DoRothEA confidence D]; A6JCE7, Mbd2, Srebf2 [ReMap, DoRothEA confidence D]; E2f6 [HOCOMOCO, ReMap, DoRothEA confidence C]
Phosphorylation at Ser552 by Gast [REACH, Sparser; PMID 23275470, 33921209]; A6HLV7 [REACH, Sparser; PMID 33921209]
Phosphorylation at Ser661 by [this gene product] [REACH; PMID 33921209]

Target: Slc9a3
Identifier: P26433
Protein name: Sodium/hydrogen exchanger 3